# RNA processing > organelle machinery > pre-mRNA splicing > plastidial RNA splicing > group-II intron splicing > basal splicing factor (WTF1)

Organism: Oryza sativa Kitaake
Source: MapMan bin assignment (PLAZA 5.0)

Genes assigned to this bin (1):
- OsKitaake05g269900

Identifier: 16.11.4.1.1.4
Parent bin: RNA processing > organelle machinery > pre-mRNA splicing > plastidial RNA splicing > group-II intron splicing
